V-Type ATP synthase (vacuolar) in Ostreococcus lucimarinus

Organism: Ostreococcus lucimarinus. PlantSEED functional roles with their genes and reactions; genes were assigned by protein similarity to curated Arabidopsis enzymes.

V-type ATP synthase subunit A (EC 3.6.3.14)
  genes: 50597
  ADP [inside] + Phosphate [inside] + 4 H+ [outside] <=> H2O [inside] + ATP [inside] + 3 H+ [inside]
V-type ATP synthase subunit B (EC 3.6.3.14)
  genes: 88387
  ADP [inside] + Phosphate [inside] + 4 H+ [outside] <=> H2O [inside] + ATP [inside] + 3 H+ [inside]
V-type ATP synthase subunit C (EC 3.6.3.14)
  genes: 87859
  ADP [inside] + Phosphate [inside] + 4 H+ [outside] <=> H2O [inside] + ATP [inside] + 3 H+ [inside]
V-type ATP synthase subunit D (EC 3.6.3.14)
  genes: 88668
  ADP [inside] + Phosphate [inside] + 4 H+ [outside] <=> H2O [inside] + ATP [inside] + 3 H+ [inside]
V-type ATP synthase subunit E (EC 3.6.3.14)
  genes: 7408
  ADP [inside] + Phosphate [inside] + 4 H+ [outside] <=> H2O [inside] + ATP [inside] + 3 H+ [inside]
V-type ATP synthase subunit F (EC 3.6.3.14)
  genes: 15055
  ADP [inside] + Phosphate [inside] + 4 H+ [outside] <=> H2O [inside] + ATP [inside] + 3 H+ [inside]
V-type ATP synthase subunit G (EC 3.6.3.14)
  genes: 14631
  ADP [inside] + Phosphate [inside] + 4 H+ [outside] <=> H2O [inside] + ATP [inside] + 3 H+ [inside]
V-type ATP synthase subunit H (EC 3.6.3.14)
  genes: 9572
  ADP [inside] + Phosphate [inside] + 4 H+ [outside] <=> H2O [inside] + ATP [inside] + 3 H+ [inside]

Class: Energy; Nucleic acids